Fatty acid biosynthesis in unclassified Phascolarctobacterium (metagenomic species pangenome msp_2000)
Subsystem of Gut microbiome atlas model msp_2000, a genome-scale metabolic model of unclassified Phascolarctobacterium (metagenomic species pangenome msp_2000). It holds 34 reactions.
The model file names no subsystems; reactions are grouped by the subsystem or pathway that their identifiers have in BiGG, VMH, KEGG or MetaCyc, so a group may be only a fragment of its pathway.

- ATP + Acetyl-CoA + H2CO3 <-> ADP + Phosphate + H+ + Malonyl-CoA in the cytosol. Acetyl-CoA:carbon-dioxide ligase (ADP-forming) (EC 6.4.1.2), no gene assigned.
- Malonyl-CoA + ACP <-> CoA + Malonyl-acyl-carrierprotein- in the cytosol. malonyl-ACP:[acyl-carrier-protein] transferase (EC 2.3.1.0, 2.3.1.39, 2.3.1.85, 2.3.1.86), no gene assigned.
- H+ + Octanoyl-ACP + Malonyl-acyl-carrierprotein- -> CO2 + 3-oxodecanoyl-acp + ACP in the cytosol. Octanoyl-[acyl-carrier protein]:malonyl-[acyl-carrier-protein] (EC 2.3.1.41, 2.3.1.85, 2.3.1.86, 2.3.1.179, 2.3.1.180), no gene assigned.
- NADPH + H+ + 3-oxodecanoyl-acp -> NADP + (R)-3-Hydroxydecanoyl-[acyl-carrier protein] in the cytosol. (3R)-3-Hydroxydecanoyl-[acyl-carrier-protein]:NADP+ oxidoreductase (EC 1.1.1.100, 2.3.1.85, 2.3.1.86), no gene assigned.
- (R)-3-Hydroxydecanoyl-[acyl-carrier protein] <-> H2O + (2E)-Decenoyl-[acp] in the cytosol. (3R)-3-Hydroxybutanoyl-[acyl-carrier-protein] hydro-lyase (EC 2.3.1.85, 2.3.1.86, 4.2.1.58, 4.2.1.60, 4.2.1.61), no gene assigned.
- NADH + H+ + (2E)-Decenoyl-[acp] -> NAD + Decanoyl-ACP in the cytosol. Decanoyl-[acyl-carrier protein]:malonyl-CoA (EC 1.3.1.9, 2.3.1.86), no gene assigned.
- H+ + Decanoyl-ACP + Malonyl-acyl-carrierprotein- -> CO2 + 3-oxododecanoyl-acp + ACP in the cytosol. Decanoyl-[acyl-carrier protein]:malonyl-[acyl-carrier-protein] (EC 2.3.1.41, 2.3.1.85, 2.3.1.86, 2.3.1.179, 2.3.1.180), no gene assigned.
- NADPH + H+ + 3-oxododecanoyl-acp -> NADP + D-3-Hydroxydodecanoyl-[acp] in the cytosol. (3R)-3-Hydroxydodecanoyl-[acyl-carrier-protein]:NADP+ oxidoreductase (EC 1.1.1.100, 2.3.1.85, 2.3.1.86), no gene assigned.
- D-3-Hydroxydodecanoyl-[acp] <-> H2O + (2E)-Dodecenoyl-[acp] in the cytosol. (3R)-3-Hydroxybutanoyl-[acyl-carrier-protein] hydro-lyase (EC 2.3.1.85, 2.3.1.86, 4.2.1.58, 4.2.1.60, 4.2.1.61), no gene assigned.
- NADH + H+ + (2E)-Dodecenoyl-[acp] -> NAD + Dodecanoyl-ACP in the cytosol. Dodecanoyl-[acyl-carrier protein]:malonyl-CoA (EC 1.3.1.9, 2.3.1.86), no gene assigned.
- H+ + Dodecanoyl-ACP + Malonyl-acyl-carrierprotein- -> CO2 + 3-oxotetradecanoyl-acp + ACP in the cytosol. dodecanoyl-[acyl-carrier-protein]:malonyl-[acyl-carrier-protein] (EC 2.3.1.41, 2.3.1.85, 2.3.1.86, 2.3.1.179, 2.3.1.180), no gene assigned.
- NADPH + H+ + 3-oxotetradecanoyl-acp -> NADP + HMA in the cytosol. (3R)-3-Hydroxytetradecanoyl-[acyl-carrier-protein]:NADP+ (EC 1.1.1.100, 2.3.1.85, 2.3.1.86), no gene assigned.
- HMA <-> H2O + (2E)-Tetradecenoyl-[acp] in the cytosol. (3R)-3-Hydroxypalmitoyl-[acyl-carrier-protein] hydro-lyase (EC 2.3.1.85, 2.3.1.86, 4.2.1.61), no gene assigned.
- NADH + H+ + (2E)-Tetradecenoyl-[acp] -> NAD + Myristoyl-ACP in the cytosol. Tetradecanoyl-[acyl-carrier protein]:malonyl-CoA (EC 1.3.1.9, 2.3.1.86), no gene assigned.
- H+ + Myristoyl-ACP + Malonyl-acyl-carrierprotein- -> CO2 + 3-oxohexadecanoyl-acp + ACP in the cytosol. Tetradecanoyl-[acyl-carrier protein]:malonyl-[acyl-carrier-protein] (EC 2.3.1.41, 2.3.1.85, 2.3.1.86, 2.3.1.179, 2.3.1.180), no gene assigned.
- NADPH + H+ + 3-oxohexadecanoyl-acp -> NADP + R-3-hydroxypalmitoyl-acyl-carrierprotein- in the cytosol. (3R)-3-Hydroxypalmitoyl-[acyl-carrier-protein]:NADP+ oxidoreductase (EC 1.1.1.100, 2.3.1.85, 2.3.1.86), no gene assigned.
- R-3-hydroxypalmitoyl-acyl-carrierprotein- <-> H2O + (2E)-Hexadecenoyl-[acp] in the cytosol. (3R)-3-Hydroxypalmitoyl-[acyl-carrier-protein] hydro-lyase (EC 2.3.1.85, 2.3.1.86, 4.2.1.61), no gene assigned.
- NADH + H+ + (2E)-Hexadecenoyl-[acp] -> NAD + hexadecanoyl-acp in the cytosol. Hexadecanoyl-[acyl-carrier protein]:malonyl-CoA (EC 1.3.1.9, 2.3.1.86), no gene assigned.
- H+ + Butyryl-ACP + Malonyl-acyl-carrierprotein- -> CO2 + 3-Oxohexanoyl-[acp] + ACP in the cytosol. butyryl-[acyl-carrier protein]:malonyl-[acyl-carrier-protein] (EC 2.3.1.41, 2.3.1.85, 2.3.1.86, 2.3.1.179, 2.3.1.180), no gene assigned.
- NADPH + H+ + 3-Oxohexanoyl-[acp] -> NADP + D-3-Hydroxyhexanoyl-[acp] in the cytosol. (3R)-3-Hydroxyhexanoyl-[acyl-carrier-protein]:NADP+ oxidoreductase (EC 1.1.1.100, 2.3.1.85, 2.3.1.86), no gene assigned.
- D-3-Hydroxyhexanoyl-[acp] <-> H2O + (2E)-Hexenoyl-[acp] in the cytosol. (3R)-3-Hydroxybutanoyl-[acyl-carrier-protein] hydro-lyase (EC 2.3.1.85, 2.3.1.86, 4.2.1.58), no gene assigned.
- NADH + H+ + (2E)-Hexenoyl-[acp] -> NAD + Hexanoyl-ACP in the cytosol. Hexanoyl-[acyl-carrier protein]:malonyl-CoA (EC 1.3.1.9, 2.3.1.86), no gene assigned.
- H+ + Hexanoyl-ACP + Malonyl-acyl-carrierprotein- -> CO2 + 3-oxooctanoyl-acp + ACP in the cytosol. hexanoyl-[acyl-carrier protein]:malonyl-[acyl-carrier-protein] (EC 2.3.1.41, 2.3.1.85, 2.3.1.86, 2.3.1.179, 2.3.1.180), no gene assigned.
- NADPH + H+ + 3-oxooctanoyl-acp -> NADP + (R)-3-Hydroxyoctanoyl-[acyl-carrier protein] in the cytosol. (3R)-3-Hydroxyoctanoyl-[acyl-carrier-protein]:NADP+ oxidoreductase (EC 1.1.1.100, 2.3.1.85, 2.3.1.86), no gene assigned.
- (R)-3-Hydroxyoctanoyl-[acyl-carrier protein] <-> H2O + (2E)-Octenoyl-[acp] in the cytosol. (3R)-3-Hydroxybutanoyl-[acyl-carrier-protein] hydro-lyase (EC 2.3.1.85, 2.3.1.86, 4.2.1.58, 4.2.1.59, 4.2.1.61), no gene assigned.
- NADH + H+ + (2E)-Octenoyl-[acp] -> NAD + Octanoyl-ACP in the cytosol. Octanoyl-[acyl-carrier protein]:malonyl-CoA (EC 1.3.1.9, 2.3.1.86), no gene assigned.
- H+ + Malonyl-acyl-carrierprotein- + Acetyl-ACP -> CO2 + Acetoacetyl-ACP + ACP in the cytosol. Acyl-[acyl-carrier-protein]:malonyl-[acyl-carrier-protein] (EC 2.3.1.41, 2.3.1.85, 2.3.1.86, 2.3.1.179, 2.3.1.180), no gene assigned.
- NADP + (R)-3-Hydroxybutanoyl-[acyl-carrier protein] <-> NADPH + H+ + Acetoacetyl-ACP in the cytosol. (3R)-3-Hydroxybutanoyl-[acyl-carrier protein]:NADP+ oxidoreductase (EC 1.1.1.100, 2.3.1.85, 2.3.1.86), no gene assigned.
- ATP + CoA + H+ + Palmitate -> PPi + AMP + Palmitoyl-CoA in the cytosol. Palmitate:CoA ligase (AMP-forming) (EC 6.2.1.3), no gene assigned.
- (R)-3-Hydroxybutanoyl-[acyl-carrier protein] <-> H2O + But-2-enoyl-[acyl-carrier protein] in the cytosol. (3R)-3-Hydroxybutanoyl-[acyl-carrier-protein] hydro-lyase (EC 4.2.1.58), no gene assigned.
- NADH + H+ + But-2-enoyl-[acyl-carrier protein] -> NAD + Butyryl-ACP in the cytosol. Butyryl-[acyl-carrier protein]:malonyl-CoA (EC 1.3.1.9, 2.3.1.86), no gene assigned.
- NADPH + H+ + 3-Oxostearoyl-[acp] -> NADP + 3-Hydroxystearoyl-[acp] in the cytosol. 3oxoacyl-acp reductase (c18:0) (EC 1.1.1.100), no gene assigned.
- H2O + (2E)-Octadecenoyl-[acp] -> 3-Hydroxystearoyl-[acp] in the cytosol. 3hydroxyacyl-acp dehydratase (c18:0) (EC 4.2.1.-), no gene assigned.
- NADH + H+ + (2E)-Octadecenoyl-[acp] -> NAD + Stearoyl-[acyl-carrier protein] in the cytosol. rxn07579 (EC 1.3.1.-), no gene assigned.